Riboflavin biosynthesis in Paramicrobacterium agarici

Class: Cofactor biosynthesis. Proteins placed by automatic annotation (unreviewed entries).

Sub-pathway: 2-hydroxy-3-oxobutyl phosphate from D-ribulose 5-phosphate
Step 1 of 1: 3,4-dihydroxy-2-butanone-4-phosphate synthase (EC 4.1.99.12); GTP cyclohydrolase II (EC 3.5.4.25). Genes: ribA (ATJ78_2972, A0A2A9E1B2)
  D-ribulose 5-phosphate = (2S)-2-hydroxy-3-oxobutyl phosphate + formate + H(+) [RHEA:18457]
  GTP + 4 H2O = 2,5-diamino-6-hydroxy-4-(5-phosphoribosylamino)-pyrimidine + formate + 2 phosphate + 3 H(+) [RHEA:23704]

Sub-pathway: 5-amino-6-(D-ribitylamino)uracil from GTP
Step 2 of 4: diaminohydroxyphosphoribosylaminopyrimidine deaminase (EC 3.5.4.26); 5-amino-6-(5-phosphoribosylamino)uracil reductase (EC 1.1.1.193). Genes: ATJ78_2970 (A0A2A9DYV0)
  2,5-diamino-6-hydroxy-4-(5-phosphoribosylamino)-pyrimidine + H2O + H(+) = 5-amino-6-(5-phospho-D-ribosylamino)uracil + NH4(+) [RHEA:21868]
  5-amino-6-(5-phospho-D-ribitylamino)uracil + NADP(+) = 5-amino-6-(5-phospho-D-ribosylamino)uracil + NADPH + H(+) [RHEA:17845]

Sub-pathway: riboflavin from 2-hydroxy-3-oxobutyl phosphate and 5-amino-6-(D-ribitylamino)uracil
Step 1 of 2: 6,7-dimethyl-8-ribityllumazine synthase (EC 2.5.1.78). Genes: ribH (ATJ78_2973, A0A2A9E1C7)
  (2S)-2-hydroxy-3-oxobutyl phosphate + 5-amino-6-(D-ribitylamino)uracil = 6,7-dimethyl-8-(1-D-ribityl)lumazine + phosphate + 2 H2O + H(+) [RHEA:26152]
